Sulfur relay system - Costertonia aggregata
KEGG pathway cagg04122
Organism: Costertonia aggregata (Prokaryotes > Bacteria > Bacteroidota > Costertonia)
Genes are placed on KEGG's reference pathway by orthology. The organism may not use every step.
Class: Genetic Information Processing > Folding, sorting and degradation

Ubiquitin and ubiquitin-like proteins (Ubls) are signalling messengers that control many cellular functions, such as cell proliferation, apoptosis, and DNA repair. It is suggested that Ub-protein modification evolved from prokaryotic sulfurtransfer systems. Molybdenum cofactor (Moco) and thiamin are sulfur-containing cofactors whose biosynthesis includes a key sulfur transfer step that uses unique sulfur carrier proteins, MoaD and ThiS. Ubiquitin, MoaD, and ThiS are all structurally related proteins whose C-termini are activated through adenylation by homologous E1-like enzymes. s2T biosynthesis may share similar chemistry with Moco and thiamin synthesis. In Saccharomyces cerevisiae, Urm1 and Uba4 function as part of a ubl protein conjugation system, though they have sequence homology to bacterial sulfur-transfer enzymes and the ability to function in sulfur transfer.

## Interactions and regulation (reference wiring, genes placed by orthology)
* Key: -> activation, -| inhibition, => induced expression, =| repressed expression, --- binding, -+- dissociation, ..> indirect effect, -/- lost interaction, ... state change.
* HYG79_04475 [moaD] --- moeB
* HYG79_04475 [moaD] -> HYG79_04470 [MOCS2B]
* HYG79_13855 [iscS] -> moeB

## Genes
* HYG79_13855: cysteine desulfurase [K04487; EC 2.8.1.7]
* mnmA (HYG79_14005): tRNA 2-thiouridine(34) synthase MnmA [K00566; EC 2.8.1.13]
* HYG79_04470: molybdenum cofactor biosynthesis protein MoaE [K03635; EC 2.8.1.12]
* moaA (HYG79_04460): GTP 3',8-cyclase MoaA [K03639; EC 4.1.99.22]
* HYG79_04475: MoaD/ThiS family protein [K03636]
* moeB (HYG79_05235): molybdopterin-synthase adenylyltransferase MoeB [K21147; EC 2.7.7.80, 2.7.7.-, 2.8.1.11, 2.8.1.-]
* HYG79_04465: bifunctional molybdenum cofactor biosynthesis protein MoaC/MoaB [K03637; EC 4.6.1.17]
